Organism: Mus musculus (translated from human by orthology)

Regulation collected from pathway and interaction resources:
E2f4 (Transcription factor E2F4) regulates transcription of [this gene product] [HTRIdb; PMID 17531812]
Foxp3 (Forkhead box protein P3) regulates transcription of [this gene product] [HTRIdb; PMID 20554955]

Target: Scg3
Identifier: P47867
Protein name: Secretogranin-3